A KEGG organism pathway
Organism: Corynebacterium kroppenstedtii (Prokaryotes > Bacteria > Actinomycetota > Corynebacterium)
Genes are placed on KEGG's reference pathway by orthology. The organism may not use every step.

## Reaction sequence 1
(1) alpha-D-Glucose => alpha-D-Glucose 6-phosphate. ATP + alpha-D-Glucose <=> ADP + alpha-D-Glucose 6-phosphate (R01786, EC 2.7.1.2). Catalysed by glucokinase: nanK (ckrop_1865), glk (ckrop_0719). Alternatively: Polyphosphate + alpha-D-Glucose <=> Polyphosphate + alpha-D-Glucose 6-phosphate (R02189, EC 2.7.1.63). Catalysed by polyphosphate glucokinase: ckrop_1060.
(2) alpha-D-Glucose 6-phosphate <=> D-Fructose 6-phosphate (R13199, EC 5.3.1.9). Catalysed by glucose-6-phosphate isomerase: pgi (ckrop_0469).
(3) D-Fructose 6-phosphate => D-Fructose 1,6-bisphosphate. ATP + D-Fructose 6-phosphate <=> ADP + D-Fructose 1,6-bisphosphate (R00756, EC 2.7.1.11). Catalysed by 6-phosphofructokinase 1: pfkA (ckrop_1249).
(4) D-Fructose 1,6-bisphosphate <=> Glycerone phosphate + D-Glyceraldehyde 3-phosphate (R01068, EC 4.1.2.13). Catalysed by fructose-bisphosphate aldolase, class I: fda (ckrop_0778).
(5) Glycerone phosphate <=> D-Glyceraldehyde 3-phosphate. D-Glyceraldehyde 3-phosphate <=> Glycerone phosphate (R01015, EC 5.3.1.1). Catalysed by triosephosphate isomerase (TIM): tpi (ckrop_0967).
(6) D-Glyceraldehyde 3-phosphate <=> 3-Phospho-D-glyceroyl phosphate. D-Glyceraldehyde 3-phosphate + Orthophosphate + NAD+ <=> 3-Phospho-D-glyceroyl phosphate + NADH + H+ (R01061, EC 1.2.1.12). Catalysed by glyceraldehyde 3-phosphate dehydrogenase (phosphorylating): gapA (ckrop_0969).
(7) 3-Phospho-D-glyceroyl phosphate <=> 3-Phospho-D-glycerate. ATP + 3-Phospho-D-glycerate <=> ADP + 3-Phospho-D-glyceroyl phosphate (R01512, EC 2.7.2.3). Catalysed by phosphoglycerate kinase: pgk (ckrop_0968).
(8) 3-Phospho-D-glycerate <=> 2-Phospho-D-glycerate. 2-Phospho-D-glycerate <=> 3-Phospho-D-glycerate (R01518, EC 5.4.2.11). Catalysed by 2,3-bisphosphoglycerate-dependent phosphoglycerate mutase: gpmA (ckrop_1925).
(9) 2-Phospho-D-glycerate <=> Phosphoenolpyruvate. 2-Phospho-D-glycerate <=> Phosphoenolpyruvate + H2O (R00658, EC 4.2.1.11). Catalysed by enolase 1/2/3: eno (ckrop_0551).
(10) Phosphoenolpyruvate => Pyruvate. ATP + Pyruvate <=> ADP + Phosphoenolpyruvate (R00200, EC 2.7.1.40). Catalysed by pyruvate kinase: ckrop_0112, pyk (ckrop_0799).

## Reaction sequence 2
(1) Oxaloacetate => Phosphoenolpyruvate. GTP + Oxaloacetate <=> GDP + Phosphoenolpyruvate + CO2 (R00431, EC 4.1.1.32). Catalysed by phosphoenolpyruvate carboxykinase (GTP): pck (ckrop_0253). Alternatively: ITP + Oxaloacetate <=> IDP + Phosphoenolpyruvate + CO2 (R00726, EC 4.1.1.32). Catalysed by phosphoenolpyruvate carboxykinase (GTP): pck.
(2) Phosphoenolpyruvate <=> 2-Phospho-D-glycerate. Reaction R00658 (eno), as in step 9 of reaction sequence 1.
(3) 2-Phospho-D-glycerate <=> 3-Phospho-D-glycerate. Reaction R01518 (gpmA), as in step 8 of reaction sequence 1.
(4) 3-Phospho-D-glycerate <=> 3-Phospho-D-glyceroyl phosphate. Reaction R01512 (pgk), as in step 7 of reaction sequence 1.
(5) 3-Phospho-D-glyceroyl phosphate <=> D-Glyceraldehyde 3-phosphate. Reaction R01061 (gapA), as in step 6 of reaction sequence 1.
(6) D-Glyceraldehyde 3-phosphate <=> Glycerone phosphate. Reaction R01015 (tpi), as in step 5 of reaction sequence 1.
(7) Glycerone phosphate + D-Glyceraldehyde 3-phosphate <=> D-Fructose 1,6-bisphosphate. Reaction R01068 (fda), as in step 4 of reaction sequence 1.
(8) D-Fructose 1,6-bisphosphate => D-Fructose 6-phosphate. D-Fructose 1,6-bisphosphate + H2O <=> D-Fructose 6-phosphate + Orthophosphate (R00762, EC 3.1.3.11). Catalysed by fructose-1,6-bisphosphatase II: pfkB (ckrop_0579).

## Reaction sequence 3
(1) Pyruvate + Thiamin diphosphate => 2-(alpha-Hydroxyethyl)thiamine diphosphate. Pyruvate + Thiamin diphosphate <=> 2-(alpha-Hydroxyethyl)thiamine diphosphate + CO2 (R00014, EC 1.2.4.1). Catalysed by pyruvate dehydrogenase E1 component: aceE (ckrop_0674).
(2) 2-(alpha-Hydroxyethyl)thiamine diphosphate + Enzyme N6-(lipoyl)lysine <=> [Dihydrolipoyllysine-residue acetyltransferase] S-acetyldihydrolipoyllysine + Thiamin diphosphate (R03270, EC 1.2.4.1). Catalysed by pyruvate dehydrogenase E1 component: aceE.
(3) [Dihydrolipoyllysine-residue acetyltransferase] S-acetyldihydrolipoyllysine <=> Acetyl-CoA + Enzyme N6-(dihydrolipoyl)lysine. Acetyl-CoA + Enzyme N6-(dihydrolipoyl)lysine <=> CoA + [Dihydrolipoyllysine-residue acetyltransferase] S-acetyldihydrolipoyllysine (R02569, EC 2.3.1.12). Catalysed by pyruvate dehydrogenase E2 component (dihydrolipoyllysine-residue acetyltransferase): acoC (ckrop_1731), sucB (ckrop_0700).
Alternative to steps 1-3: Pyruvate => Acetyl-CoA. Pyruvate + CoA + NAD+ <=> Acetyl-CoA + CO2 + NADH + H+ (R00209, EC 1.2.1.104). Catalysed by pyruvate dehydrogenase E1 component: aceE; dihydrolipoyl dehydrogenase: lpd (ckrop_1969); pyruvate dehydrogenase E2 component (dihydrolipoyllysine-residue acetyltransferase): acoC, sucB.
(4) Enzyme N6-(dihydrolipoyl)lysine <=> Enzyme N6-(lipoyl)lysine. Enzyme N6-(dihydrolipoyl)lysine + NAD+ <=> Enzyme N6-(lipoyl)lysine + NADH + H+ (R07618, EC 1.8.1.4). Catalysed by dihydrolipoyl dehydrogenase: lpd.

## Further reactions
alpha-D-Glucose <=> beta-D-Glucose (R01602, EC 5.1.3.3). Catalysed by aldose 1-epimerase: ckrop_0221.
beta-D-Glucose => beta-D-Glucose 6-phosphate. ATP + beta-D-Glucose <=> ADP + beta-D-Glucose 6-phosphate (R01600, EC 2.7.1.2). Catalysed by glucokinase: nanK, glk.
beta-D-Glucose => beta-D-Glucose 6-phosphate. Polyphosphate + beta-D-Glucose <=> Polyphosphate + beta-D-Glucose 6-phosphate (R02187, EC 2.7.1.63). Catalysed by polyphosphate glucokinase: ckrop_1060.
alpha-D-Glucose 6-phosphate <=> beta-D-Glucose 6-phosphate (R02739, EC 5.3.1.9). Catalysed by glucose-6-phosphate isomerase: pgi.
alpha-D-Glucose 6-phosphate <=> beta-D-Fructose 6-phosphate (R02740, EC 5.3.1.9). Catalysed by glucose-6-phosphate isomerase: pgi.
D-Fructose 6-phosphate <=> D-Fructose 1,6-bisphosphate. Diphosphate + D-Fructose 6-phosphate <=> Orthophosphate + D-Fructose 1,6-bisphosphate (R00764, EC 2.7.1.90). Catalysed by ATP-dependent phosphofructokinase / diphosphate-dependent phosphofructokinase: pfkA.
(S)-Lactate <=> Pyruvate. (S)-Lactate + NAD+ <=> Pyruvate + NADH + H+ (R00703, EC 1.1.1.27). Catalysed by L-lactate dehydrogenase: ldh (ckrop_0111), ckrop_1700.
D-Glucose 1-phosphate <=> alpha-D-Glucose 6-phosphate (R00959, EC 5.4.2.2). Catalysed by phosphoglucomutase: pgm (ckrop_1426).
Salicin 6-phosphate => beta-D-Glucose 6-phosphate. Salicin 6-phosphate + H2O <=> Salicyl alcohol + beta-D-Glucose 6-phosphate (R05134, EC 3.2.1.86). Catalysed by 6-phospho-beta-glucosidase: bglA (ckrop_1781).
Arbutin 6-phosphate => beta-D-Glucose 6-phosphate. Arbutin 6-phosphate + H2O <=> Hydroquinone + beta-D-Glucose 6-phosphate (R05133, EC 3.2.1.86). Catalysed by 6-phospho-beta-glucosidase: bglA.

Name of this pathway: Glycolysis / Gluconeogenesis - Corynebacterium kroppenstedtii
KEGG pathway ckp00010
Class: Metabolism > Carbohydrate metabolism

## Modules complete in this genome
Glycolysis, core module involving three-carbon compounds (M00002)
Gluconeogenesis, oxaloacetate => fructose-6P (M00003)
Glycolysis (Embden-Meyerhof pathway), glucose => pyruvate (M00001)
Pyruvate oxidation, pyruvate => acetyl-CoA (M00307)
